HSPA1B: predicted functional interactions
Reactome functional interaction network. Organism: Homo sapiens.

HSPA1B has a predicted functional interaction (classifier score) with AIMP2 (0.88), AKT1 (0.89), ALDH3B1 (0.89), ANXA1 (0.88), ATP5F1A (0.89), ATXN10 (0.90), ATXN3 (0.91), BAG6 (0.88), BECN1 (0.89), BNIP2 (0.89), CDC37 (0.89), CDC37L1 (0.89), CDK7 (0.89), COPS5 (0.89), CSNK2A1 (0.93), CUL3 (0.89), DCUN1D1 (0.89), DDX3X (0.93), DNAJB4 (0.93), ENDOG (0.89), EPS15 (0.89), ERN1 (0.89), FOXP3 (0.91), GABARAP (0.89), GATA1 (0.89), GSK3B (0.89), HDAC1 (0.93), HSPA1A (0.97), HSPA1L (0.96), HSPA2 (0.97), HSPA5 (0.95), HSPA6 (0.97), HSPA9 (0.88), HSPBP1 (0.93), HSPD1 (0.93), IKBKG (0.91), MAP2K1 (0.93), MAP2K2 (0.93), MAP2K5 (0.89), MAPK14 (0.89), MAPK7 (0.89), MAPT (0.91), MLST8 (0.89), MYH9 (0.93), NME1 (0.89), NONO (0.88), PA2G4 (0.89), PAK1 (0.89), PARP1 (0.88), PHB1 (0.89), PIH1D1 (0.89), PLK1 (0.89), PPIA (0.88), PPP5C (0.89), PRKCE (0.94), PRKCG (0.89), PRKCI (0.89), PRKCZ (0.89), PRR5 (0.89), PYCR2 (0.89), RAD23A (0.89), RAPGEF2 (0.89), RASA1 (0.89), RBX1 (0.89), RELA (0.88), RICTOR (0.89), RPS6KA1 (0.89), RPS6KA3 (0.89), SENP2 (0.89), SHC1 (0.88), SMAP1 (0.89), SQSTM1 (0.88), TELO2 (0.89), TERF2IP (0.89), TNIP2 (0.89), TP53 (0.91), TRIM25 (0.88), TTI1 (0.89), TTN (0.88), TUBGCP2 (0.90), U2AF2 (0.93), VCP (0.93), WWP2 (0.89), YWHAE (0.93), YWHAZ (0.88).